Organism: Paragonimus westermani. Proteins placed by automatic annotation (unreviewed entries).

Sub-pathway: (S)-dihydroorotate from bicarbonate
Step 2 of 3: aspartate carbamoyltransferase (EC 2.1.3.2); carbamoyl-phosphate synthase (glutamine-hydrolyzing) (EC 6.3.5.5); dihydroorotase (EC 3.5.2.3); carbamoyl-phosphate synthase (ammonia) (EC 6.3.4.16); glutaminase (EC 3.5.1.2). Genes: DEA37_0013737 (A0A5J4NR24)
  carbamoyl phosphate + L-aspartate = N-carbamoyl-L-aspartate + phosphate + H(+) [RHEA:20013]
  hydrogencarbonate + L-glutamine + 2 ATP + H2O = carbamoyl phosphate + L-glutamate + 2 ADP + phosphate + 2 H(+) [RHEA:18633]
  (S)-dihydroorotate + H2O = N-carbamoyl-L-aspartate + H(+) [RHEA:24296]
  hydrogencarbonate + NH4(+) + 2 ATP = carbamoyl phosphate + 2 ADP + phosphate + 2 H(+) [RHEA:18029]
  L-glutamine + H2O = L-glutamate + NH4(+) [RHEA:15889]

Sub-pathway: orotate from (S)-dihydroorotate (quinone route)
Step 1 of 1: dihydroorotate dehydrogenase (quinone) (EC 1.3.5.2). Genes: DEA37_0001701 (A0A5J4NEG4)
  (S)-dihydroorotate + a quinone = orotate + a quinol [RHEA:30187]

Not placed at a step:
Other members. Genes: DEA37_0013440 (A0A5J4N381), DEA37_0009212 (A0A5J4NFK8), DEA37_0005408 (A0A5J4P4S0)

Pathway: UMP biosynthesis via de novo pathway (pyrimidine metabolism) in Paragonimus westermani.
